Carbohydrate-active enzymes of one genome, by CAZy family (locus or protein name [GenBank protein]).
Glycoside Hydrolases (GH) in 94 proteins; GlycosylTransferases (GT) in 50 proteins; Carbohydrate Esterases (CE) in 3 proteins; Carbohydrate-Binding Modules (CBM) in 14 proteins

GH1
  JT366_16110 [QRY95287.1]
GH2
  JT366_02355 [QRY96164.1]
  JT366_08025 [QRY97166.1]
  JT366_14160 [QRY94960.1]
  JT366_02405 [QRY97515.1]
  JT366_10140 [QRY97651.1]
  JT366_10410 [QRY97660.1]
GH3
  JT366_18175 [QRY97839.1]
  JT366_02410 [QRY96172.1]
  JT366_03805 (NagZ) [QRY96410.1]
  JT366_12695 [QRY94709.1]
  JT366_01145 [QRY95960.1]
GH5
  JT366_15380 [QRY95165.1]
GH9
  JT366_16115 [QRY95288.1]
GH10
  JT366_18165 [QRY95624.1]
GH13
  JT366_00230 (TreY) [QRY95799.1]
  JT366_02305 [QRY96156.1]
  JT366_02310 [QRY96157.1]
  JT366_00500 [QRY95846.1]
GH15
  JT366_00200 [QRY95793.1]
  JT366_13250 [QRY94797.1]
GH16
  JT366_18095 [QRY95611.1]
GH18+CE4+GT2
  JT366_03285 [QRY96323.1]
GH19
  JT366_16735 [QRY95395.1]
GH20
  JT366_04335 [QRY96512.1]
GH23
  JT366_11585 [QRY97685.1]
  JT366_09605 [QRY97445.1]
  JT366_08910 [QRY97318.1]
  JT366_17955 [QRY97835.1]
  JT366_18505 [QRY95681.1]
GH24
  JT366_06115 [QRY97584.1]
  JT366_05190 [QRY96672.1]
GH25
  JT366_14465 [QRY95009.1]
GH27
  JT366_03365 [QRY96337.1]
GH27+CBM51
  JT366_18170 [QRY95625.1]
GH29
  JT366_16235 [QRY95309.1]
  JT366_02425 [QRY96174.1]
GH30
  JT366_10415 [QRY94317.1]
GH31
  JT366_16140 [QRY95292.1]
  JT366_06755 [QRY96939.1]
GH33
  JT366_13680 [QRY94873.1]
GH35
  JT366_01360 [QRY97485.1]
  JT366_03370 [QRY96338.1]
GH37
  JT366_13220 (TreF) [QRY94792.1]
GH39+CBM35+CBM35+CBM35
  JT366_06765 [QRY96941.1]
GH43
  JT366_16095 [QRY95284.1]
  JT366_01610 [QRY96039.1]
  JT366_00900 [QRY95916.1]
  JT366_01605 [QRY96038.1]
  JT366_18190 [QRY97841.1]
  JT366_16100 [QRY95285.1]
  JT366_15375 [QRY95164.1]
  JT366_08005 [QRY97163.1]
GH43+CBM13
  JT366_00975 [QRY95929.1]
GH43+CBM32
  JT366_10400 [QRY94315.1]
GH43+CBM6
  JT366_14680 [QRY95047.1]
GH43+CBM91
  JT366_18155 [QRY95622.1]
  JT366_00885 [QRY95913.1]
  JT366_18160 [QRY95623.1]
GH51
  JT366_10405 [QRY94316.1]
  JT366_14690 [QRY95049.1]
GH68
  JT366_02525 [QRY96192.1]
GH77
  JT366_00225 (MalQ) [QRY95798.1]
GH84
  JT366_04330 [QRY96511.1]
GH92
  JT366_08000 [QRY97162.1]
  JT366_07990 [QRY97160.1]
  JT366_08035 [QRY97168.1]
  JT366_02420 [QRY96173.1]
  JT366_18830 [QRY95738.1]
  JT366_08030 [QRY97167.1]
  JT366_05385 [QRY96705.1]
GH95
  JT366_18180 [QRY95626.1]
GH97
  JT366_02315 [QRY96158.1]
  JT366_17605 [QRY95529.1]
GH99
  JT366_12530 [QRY94681.1]
GH102
  JT366_15970 [QRY97787.1]
GH103
  JT366_01350 [QRY95997.1]
GH108
  JT366_08665 [QRY97274.1]
  JT366_14185 [QRY97743.1]
GH114
  JT366_18520 [QRY95684.1]
GH115
  JT366_18130 (fragment) [QRY95617.1]
GH125
  JT366_07995 [QRY97161.1]
  JT366_02415 [QRY97516.1]
GH130
  JT366_00495 [QRY95845.1]
  JT366_06195 [QRY96841.1]
GH144
  JT366_12840 [QRY94730.1]
GH146
  JT366_18355 [QRY97846.1]
  JT366_06745 [QRY96937.1]
GH166
  JT366_12210 [QRY97704.1]
GH186
  JT366_09070 [QRY97346.1]
GT2
  JT366_14920 [QRY95087.1]
  JT366_13880 [QRY94909.1]
  JT366_15390 [QRY97774.1]
  JT366_11030 [QRY94430.1]
  JT366_09100 [QRY97352.1]
  JT366_05525 [QRY96728.1]
  JT366_02465 [QRY96181.1]
  JT366_16405 [QRY97800.1]
  JT366_15405 [QRY95169.1]
  JT366_09075 (MdoH) [QRY97347.1]
  JT366_15645 (fragment) [QRY97780.1]
  JT366_15785 [QRY95234.1]
  JT366_15395 [QRY95167.1]
  JT366_02450 [QRY96178.1]
GT4
  JT366_18925 [QRY95755.1]
  JT366_14530 [QRY95022.1]
  JT366_02455 [QRY96179.1]
  JT366_12495 [QRY94674.1]
  JT366_15475 [QRY95182.1]
  JT366_14005 [QRY94932.1]
  JT366_12535 [QRY94682.1]
  JT366_10830 [QRY94394.1]
  JT366_12505 [QRY94676.1]
  JT366_03005 [QRY97528.1]
  JT366_02390 [QRY96169.1]
  JT366_00505 (fragment) [QRY95847.1]
  JT366_04275 [QRY96500.1]
  JT366_02440 [QRY96177.1]
  JT366_06200 [QRY96842.1]
  JT366_12235 (PelF) [QRY94627.1]
  JT366_10845 [QRY94396.1]
  JT366_12500 [QRY94675.1]
  JT366_12540 [QRY94683.1]
GT5
  JT366_05570 (GlgA) [QRY96737.1]
GT20
  JT366_13245 [QRY94796.1]
GT26
  JT366_15385 [QRY95166.1]
GT28
  JT366_03875 (MurG) [QRY96424.1]
GT35
  JT366_05555 [QRY96734.1]
GT39
  JT366_13885 [QRY94910.1]
GT51
  JT366_05140 [QRY96663.1]
  JT366_06305 [QRY96860.1]
  JT366_08105 [QRY97616.1]
  JT366_02960 (MtgA) [QRY96267.1]
  JT366_10010 [QRY94249.1]
GT94
  JT366_12900 [QRY94740.1]
GT119
  JT366_17745 (RodA) [QRY95549.1]
  JT366_03880 [QRY96425.1]
GT121
  JT366_04285 [QRY96502.1]
GTnc
  JT366_10330 [QRY94303.1]
CE9
  JT366_02360 (NagA) [QRY96165.1]
CE20
  JT366_12805 [QRY94725.1]
CBM13
  JT366_05375 [QRY96703.1]
CBM48+GH13
  JT366_00215 (GlgX) [QRY95796.1]
  JT366_05560 (GlgB) [QRY96735.1]
  JT366_05580 (GlgX) [QRY96739.1]
  JT366_00220 (TreZ) [QRY95797.1]
CBM50+CBM50
  JT366_17630 [QRY97829.1]

Together, these records describe Sphingomonas paucimobilis ZJSH1.